A KEGG organism pathway
Organism: Xylella fastidiosa M12 (Prokaryotes > Bacteria > other Gammaproteobacteria > Xylella)
Derived from the reference map by orthology, which does not show that the pathway is active here.

[Reaction sequence 1]
Step 1: Pyruvate + Thiamin diphosphate => 2-(alpha-Hydroxyethyl)thiamine diphosphate. Pyruvate + Thiamin diphosphate <=> 2-(alpha-Hydroxyethyl)thiamine diphosphate + CO2 (R00014, EC 1.2.4.1). Catalysed by pyruvate dehydrogenase E1 component: Xfasm12_1647.
Step 2: 2-(alpha-Hydroxyethyl)thiamine diphosphate + Enzyme N6-(lipoyl)lysine <=> [Dihydrolipoyllysine-residue acetyltransferase] S-acetyldihydrolipoyllysine + Thiamin diphosphate (R03270, EC 1.2.4.1). Catalysed by pyruvate dehydrogenase E1 component: Xfasm12_1647.
Step 3: [Dihydrolipoyllysine-residue acetyltransferase] S-acetyldihydrolipoyllysine => Acetyl-CoA + Enzyme N6-(dihydrolipoyl)lysine. Acetyl-CoA + Enzyme N6-(dihydrolipoyl)lysine <=> CoA + [Dihydrolipoyllysine-residue acetyltransferase] S-acetyldihydrolipoyllysine (R02569, EC 2.3.1.12). Catalysed by pyruvate dehydrogenase E2 component (dihydrolipoyllysine-residue acetyltransferase): Xfasm12_1980.
  Alternative to steps 1-3: Pyruvate => Acetyl-CoA. Pyruvate + CoA + NAD+ <=> Acetyl-CoA + CO2 + NADH + H+ (R00209, EC 1.2.1.104). Catalysed by pyruvate dehydrogenase E1 component: Xfasm12_1647; dihydrolipoyl dehydrogenase: Xfasm12_0886, Xfasm12_1981; pyruvate dehydrogenase E2 component (dihydrolipoyllysine-residue acetyltransferase): Xfasm12_1980.
Step 4: Enzyme N6-(dihydrolipoyl)lysine <=> Enzyme N6-(lipoyl)lysine. Enzyme N6-(dihydrolipoyl)lysine + NAD+ <=> Enzyme N6-(lipoyl)lysine + NADH + H+ (R07618, EC 1.8.1.4). Catalysed by dihydrolipoyl dehydrogenase: Xfasm12_0886, Xfasm12_1981.

[Reaction sequence 2]
Step 1: Octanoyl-[acp] => [Lipoyl-carrier protein E2]-N6-octanoyl-L-lysine. Octanoyl-[acp] + Lipoyl-carrier protein E2 <=> [Lipoyl-carrier protein E2]-N6-octanoyl-L-lysine + Acyl-carrier protein (R12427, EC 2.3.1.181). Catalysed by lipoyl(octanoyl) transferase: Xfasm12_0600.
Step 2: [Lipoyl-carrier protein E2]-N6-octanoyl-L-lysine => Enzyme N6-(dihydrolipoyl)lysine. [Lipoyl-carrier protein E2]-N6-octanoyl-L-lysine + [Fe-S] cluster scaffold protein carrying a [4Fe-4S]2+ cluster + 2 S-Adenosyl-L-methionine + 2 Reduced [2Fe-2S] ferredoxin + 8 H+ <=> Enzyme N6-(dihydrolipoyl)lysine + [Fe-S] cluster scaffold protein + 2 Hydrogen sulfide + 4 Fe2+ + 2 L-Methionine + 2 5'-Deoxyadenosine + 2 Oxidized [2Fe-2S] ferredoxin (R12423, EC 2.8.1.8). Catalysed by lipoyl synthase: Xfasm12_0599.
Step 3: From the substrate of step 1: Octanoyl-[acp] => [Glycine cleavage system H]-N6-octanoyl-L-lysine. Octanoyl-[acp] + Glycine cleavage system H <=> [Glycine cleavage system H]-N6-octanoyl-L-lysine + Acyl-carrier protein (R12428, EC 2.3.1.181). Catalysed by lipoyl(octanoyl) transferase: Xfasm12_0600.
Step 4: [Glycine cleavage system H]-N6-octanoyl-L-lysine => Dihydrolipoylprotein. [Glycine cleavage system H]-N6-octanoyl-L-lysine + [Fe-S] cluster scaffold protein carrying a [4Fe-4S]2+ cluster + 2 S-Adenosyl-L-methionine + 2 Reduced [2Fe-2S] ferredoxin + 8 H+ <=> Dihydrolipoylprotein + [Fe-S] cluster scaffold protein + 2 Hydrogen sulfide + 4 Fe2+ + 2 L-Methionine + 2 5'-Deoxyadenosine + 2 Oxidized [2Fe-2S] ferredoxin (R12424, EC 2.8.1.8). Catalysed by lipoyl synthase: Xfasm12_0599.

[Reaction sequence 3]
Step 1: Glycine + Lipoylprotein <=> [Protein]-S8-aminomethyldihydrolipoyllysine + CO2 (R03425, EC 1.4.4.2). Catalysed by glycine cleavage system P protein (glycine dehydrogenase): Xfasm12_0737.
Step 2: [Protein]-S8-aminomethyldihydrolipoyllysine + Tetrahydrofolate <=> Dihydrolipoylprotein + 5,10-Methylenetetrahydrofolate + Ammonia (R04125, EC 2.1.2.10). Catalysed by glycine cleavage system T protein (aminomethyltransferase): Xfasm12_0155.
Step 3: Dihydrolipoylprotein <=> Lipoylprotein. Dihydrolipoylprotein + NAD+ <=> Lipoylprotein + NADH + H+ (R03815, EC 1.8.1.4). Catalysed by dihydrolipoyl dehydrogenase: Xfasm12_0886, Xfasm12_1981.
Step 4: From the substrate of step 2: Glycine + Tetrahydrofolate => Ammonia + 5,10-Methylenetetrahydrofolate. Glycine + Tetrahydrofolate + NAD+ <=> 5,10-Methylenetetrahydrofolate + Ammonia + CO2 + NADH + H+ (R01221, EC 1.4.1.27). Catalysed by glycine cleavage system P protein (glycine dehydrogenase): Xfasm12_0737; dihydrolipoyl dehydrogenase: Xfasm12_0886, Xfasm12_1981; glycine cleavage system T protein (aminomethyltransferase): Xfasm12_0155.

[Further reactions]
  2-Oxoglutarate + Thiamin diphosphate => 3-Carboxy-1-hydroxypropyl-ThPP. 2-Oxoglutarate + Thiamin diphosphate <=> 3-Carboxy-1-hydroxypropyl-ThPP + CO2 (R00621, EC 1.2.4.2). Catalysed by 2-oxoglutarate dehydrogenase E1 component: Xfasm12_0889.
  3-Carboxy-1-hydroxypropyl-ThPP + Enzyme N6-(lipoyl)lysine <=> [Dihydrolipoyllysine-residue succinyltransferase] S-succinyldihydrolipoyllysine + Thiamin diphosphate (R03316, EC 1.2.4.2). Catalysed by 2-oxoglutarate dehydrogenase E1 component: Xfasm12_0889.
  [Dihydrolipoyllysine-residue succinyltransferase] S-glutaryldihydrolipoyllysine => Enzyme N6-(dihydrolipoyl)lysine + Glutaryl-CoA. Glutaryl-CoA + Enzyme N6-(dihydrolipoyl)lysine <=> CoA + [Dihydrolipoyllysine-residue succinyltransferase] S-glutaryldihydrolipoyllysine (R02571, EC 2.3.1.61). Catalysed by 2-oxoglutarate dehydrogenase E2 component (dihydrolipoamide succinyltransferase): Xfasm12_0888.
  [Dihydrolipoyllysine-residue succinyltransferase] S-succinyldihydrolipoyllysine => Succinyl-CoA + Enzyme N6-(dihydrolipoyl)lysine. Succinyl-CoA + Enzyme N6-(dihydrolipoyl)lysine <=> CoA + [Dihydrolipoyllysine-residue succinyltransferase] S-succinyldihydrolipoyllysine (R02570, EC 2.3.1.61). Catalysed by 2-oxoglutarate dehydrogenase E2 component (dihydrolipoamide succinyltransferase): Xfasm12_0888.

This pathway is Lipoic acid metabolism - Xylella fastidiosa M12.
KEGG pathway xfm00785
Class: Metabolism > Metabolism of cofactors and vitamins

[Modules complete in this genome]
  Glycine cleavage system (M00621)
  Pyruvate oxidation, pyruvate => acetyl-CoA (M00307)
  Lipoic acid biosynthesis, plants and bacteria, octanoyl-ACP => dihydrolipoyl-E2/H (M00881)
